Organism: Murinocardiopsis flavida. Proteins placed by automatic annotation (unreviewed entries).

Sub-pathway: L-valine from pyruvate
Step 1 of 4: acetolactate synthase (EC 2.2.1.6). Genes: CLV63_108223 (A0A2P8DJV1), CLV63_108222 (A0A2P8DJZ7)
  2 pyruvate + H(+) = (2S)-2-acetolactate + CO2 [RHEA:25249]
Step 2 of 4: ketol-acid reductoisomerase (NADP(+)) (EC 1.1.1.86); ketol-acid reductoisomerase [NAD(P)(+)] (EC 1.1.1.383). Genes: ilvC (CLV63_108224, A0A2P8DJV8)
  (2R)-2,3-dihydroxy-3-methylbutanoate + NADP(+) = (2S)-2-acetolactate + NADPH + H(+) [RHEA:22068]
  (2R,3R)-2,3-dihydroxy-3-methylpentanoate + NADP(+) = (S)-2-ethyl-2-hydroxy-3-oxobutanoate + NADPH + H(+) [RHEA:13493]
Step 3 of 4: dihydroxy-acid dehydratase (EC 4.2.1.9). Genes: ilvD (CLV63_104311, A0A2P8DPD7), ilvD (CLV63_101302, A0A2P8DUF6)
  (2R)-2,3-dihydroxy-3-methylbutanoate = 3-methyl-2-oxobutanoate + H2O [RHEA:24809]
  (2R,3R)-2,3-dihydroxy-3-methylpentanoate = (S)-3-methyl-2-oxopentanoate + H2O [RHEA:27694]
Step 4 of 4: branched-chain-amino-acid transaminase (EC 2.6.1.42). Genes: CLV63_108229 (A0A2P8DJY4)
  L-isoleucine + 2-oxoglutarate = (S)-3-methyl-2-oxopentanoate + L-glutamate [RHEA:24801]
  L-valine + 2-oxoglutarate = 3-methyl-2-oxobutanoate + L-glutamate [RHEA:24813]
  L-leucine + 2-oxoglutarate = 4-methyl-2-oxopentanoate + L-glutamate [RHEA:18321]

Pathway: L-valine biosynthesis (amino-acid biosynthesis) in Murinocardiopsis flavida.
